Organism: Gossypium raimondii. Proteins placed by automatic annotation (unreviewed entries).

Sub-pathway: iminoaspartate from L-aspartate (oxidase route)
Step 1 of 1: L-aspartate oxidase (EC 1.4.3.16). Genes: B456_001G262200 (A0A0D2Q4M5)
  L-aspartate + O2 = iminosuccinate + H2O2 [RHEA:25876]

Sub-pathway: nicotinate D-ribonucleotide from nicotinate
Step 1 of 1: nicotinate phosphoribosyltransferase (EC 6.3.4.21). Genes: B456_008G077200 (A0A0D2PQP0), B456_007G214700 (A0A0D2SHR2)
  5-phospho-alpha-D-ribose 1-diphosphate + nicotinate + ATP + H2O = nicotinate beta-D-ribonucleotide + ADP + phosphate + diphosphate [RHEA:36163]

Sub-pathway: quinolinate from iminoaspartate
Step 1 of 1: quinolinate synthase (EC 2.5.1.72). Genes: B456_001G064000 (A0A0D2PMJ8)
  iminosuccinate + dihydroxyacetone phosphate = quinolinate + phosphate + 2 H2O + H(+) [RHEA:25888]

Sub-pathway: nicotinate D-ribonucleotide from quinolinate
Step 1 of 1: nicotinate-nucleotide diphosphorylase (carboxylating) (EC 2.4.2.19). Genes: B456_002G179900 (A0A0D2R8B9)
  nicotinate beta-D-ribonucleotide + CO2 + diphosphate = quinolinate + 5-phospho-alpha-D-ribose 1-diphosphate + 2 H(+) [RHEA:12733]

Sub-pathway: deamido-NAD(+) from nicotinate D-ribonucleotide
Step 1 of 1: nicotinate-nucleotide adenylyltransferase (EC 2.7.7.18); nicotinamide-nucleotide adenylyltransferase (EC 2.7.7.1). Genes: B456_004G033700 (A0A0D2MSZ4)
  nicotinate beta-D-ribonucleotide + ATP + H(+) = deamido-NAD(+) + diphosphate [RHEA:22860]
  beta-nicotinamide D-ribonucleotide + ATP + H(+) = diphosphate + NAD(+) [RHEA:21360]

Sub-pathway: NAD(+) from deamido-NAD(+) (L-Gln route)
Step 1 of 1: NAD(+) synthase (glutamine-hydrolyzing) (EC 6.3.5.1). Genes: B456_004G131300 (A0A0D2MXQ4)
  deamido-NAD(+) + L-glutamine + ATP + H2O = L-glutamate + AMP + diphosphate + NAD(+) + H(+) [RHEA:24384]

Not placed at a step:
Other members. Genes: B456_002G179900 (A0A0D2NPH7)

Pathway: NAD(+) biosynthesis (cofactor biosynthesis) in Gossypium raimondii.
